# BnaA02g15420D targets (part 1 of 2)

Organism: Brassica napus
Source: PlantRegMap
Method: promoter motif matches that lie in conserved elements or pass the FunTFBS conservation filter

Targets with a functional binding site (FunTFBS) (2293):
BnaC05g39790D, BnaA06g17280D, BnaA03g17740D, BnaC01g17490D, BnaA05g32470D, BnaA01g10500D, BnaC06g34750D, BnaC01g21150D, BnaC01g25200D, BnaA10g19210D, BnaA03g56070D, BnaA03g14430D, BnaA03g34960D, BnaC04g49900D, BnaA03g50800D, BnaC08g39990D, BnaA07g18690D, BnaC01g04150D, BnaA03g55920D, BnaA06g09610D, BnaC06g19170D, BnaC07g16160D, BnaC06g34220D, BnaA10g04540D, BNAC09G33700D,
BnaC05g09060D, BnaA07g32700D, BnaC05g49480D, BnaA02g26780D, BnaA01g37340D, BnaC02g47050D, BnaA09g33830D, BnaC07g20480D, BnaA05g23420D, BnaA07g22280D, BnaC06g17770D, BnaC09g28500D, BnaC06g08850D, BnaA05g16740D, BnaC01g17130D, BnaA10g01420D, BnaA08g19130D, BnaC03g50100D, BnaC07g05450D, BnaA10g03350D, BnaA09g44510D, BnaC03g57660D, BnaA09g39750D, BnaC09g17380D, BNAC09G45750D,
BnaA04g24420D, BnaA07g07200D, BnaA07g30450D, BnaC01g13490D, BnaC01g00330D, BnaAnng23190D, BnaCnng53890D, BnaC08g25930D, BnaC04g30710D, BnaA01g21860D, BnaA06g27560D, BnaA07g33100D, BnaC02g06970D, BnaA07g22460D, BnaA09g35000D, BnaA04g22970D, BnaA04g05380D, BnaCnng03200D, BnaA09g44420D, BnaA09g05260D, BnaC07g30600D, BnaC06g28250D, BnaC09g24090D, BnaC06g43690D, BnaA10g23750D,
BnaCnng61450D, BnaC03g49090D, BnaCnng63290D, BnaC05g39940D, BnaC02g41820D, BnaA05g06050D, BnaC01g35380D, BnaA10g27330D, BnaC06g21450D, BnaC02g44990D, BnaC06g17240D, BnaA01g19970D, BnaC02g04290D, BnaA08g15500D, BnaC07g12080D, BnaCnng76110D, BnaC05g33090D, BnaC07g44660D, BnaA10g03890D, BnaA09g52800D, BnaA08g10950D, BnaA02g04840D, BnaC03g50590D, BnaC06g14830D, BnaC03g48580D,
BnaA10g19640D, BNAA09G29830D, BnaAnng20140D, BnaC04g32260D, BnaC02g37680D, BnaC06g41790D, BnaA05g32350D, BnaA07g35630D, BnaC04g37250D, BnaAnng14090D, BnaCnng17410D, BnaC09g29790D, BnaA06g26260D, BnaC06g26420D, BnaC03g38350D, BnaC05g42040D, BnaC04g51970D, BnaCnng31980D, BnaC03g28490D, BnaA04g10850D, BnaC02g02220D, BnaA01g02840D, BnaC04g46440D, BnaC01g36910D, BnaA07g13310D,
BnaC08g49270D, BnaA07g33760D, BnaC07g47320D, BnaA05g11710D, BnaUnng00740D, BnaC05g44320D, BnaA05g32950D, BnaC08g18230D, BnaC07g08600D, BNAA06G24880D, BnaC05g20140D, BnaA05g22120D, BNAC03G31450D, BnaA03g05880D, BnaC06g20320D, BnaCnng40350D, BnaA10g12300D, BnaC01g07990D, BnaC05g21020D, BnaA02g06340D, BnaC04g00430D, BnaC03g06180D, BnaC03g55680D, BnaA04g13150D, BnaA05g33700D,
BnaC09g47990D, BnaA09g52480D, BnaA10g01940D, BnaC06g21950D, BnaA03g23370D, BnaA07g13430D, BnaC05g24640D, BnaCnng06010D, BnaC09g05240D, BnaC09g38350D, BnaA09g50700D, BnaC09g06810D, BnaC02g16130D, BnaAnng09860D, BnaC06g15400D, BnaA03g17850D, BnaA02g22560D, BnaA08g16270D, BnaC05g33430D, BnaAnng41950D, BnaA09g18610D, BnaC05g10080D, BnaA09g16870D, BnaA07g19230D, BnaA09g42180D,
BnaA03g09800D, BnaC04g50940D, BnaA10g03790D, BnaC03g24720D, BnaC06g38320D, BnaA01g09150D, BnaC04g32170D, BnaC09g39670D, BnaA09g34800D, BnaAnng04670D, BnaA08g15770D, BnaA02g00180D, BnaC03g50030D, BnaA06g34670D, BnaA06g05090D, BnaC04g22630D, BnaA02g26510D, BnaA09g06700D, BnaA09g56510D, BnaC01g30380D, BnaA02g28460D, BnaC07g32940D, BnaC08g01930D, BnaA02g28160D, BnaA06g06440D,
BnaC01g38020D, BnaA04g27540D, BnaC09g15490D, BnaCnng55240D, BnaC08g09120D, BnaA07g21470D, BnaA03g45040D, BnaA05g11460D, BnaA05g19610D, BnaC02g24960D, BnaC06g25500D, BnaCnng25900D, BnaC02g18220D, BnaA03g07250D, BnaC03g73420D, BnaC07g03370D, BnaA03g03830D, BnaC05g39180D, BnaC09g34530D, BnaC02g06880D, BnaC03g14550D, BnaA05g16600D, BnaC03g27500D, BnaA02g05670D, BnaC04g55460D,
BnaCnng35050D, BnaA03g22970D, BnaC03g02690D, BnaC02g15410D, BnaC01g24140D, BnaC07g31690D, BnaC08g44920D, BnaA02g08520D, BnaC06g14980D, BnaA07g09190D, BnaA09g28170D, BnaC05g23760D, BnaC03g23940D, BnaC06g11150D, BnaC05g33730D, BnaUnng02810D, BnaA01g12740D, BnaA03g03020D, BnaC05g45430D, BnaC01g09030D, BnaA08g16320D, BnaA03g18540D, BnaC05g06360D, BnaA01g31160D, BnaC07g48790D,
BnaA03g17460D, BnaA10g25020D, BnaC09g16200D, BnaC09g41150D, BnaC06g09830D, BnaC07g03140D, BnaC09g33920D, BnaAnng15570D, BnaA06g34680D, BnaC05g33720D, BnaA04g02120D, BnaA06g16170D, BnaA01g25650D, BNAA07G23420D, BnaAnng07650D, BnaCnng03610D, BnaC09g31550D, BnaA05g35710D, BnaC03g50340D, BnaA10g16520D, BnaC04g29180D, BnaC05g40660D, BnaA04g07930D, BnaC06g29100D, BnaA03g41550D,
BnaA08g12630D, BnaC02g06310D, BnaAnng07520D, BnaC05g35900D, BnaC07g03360D, BnaA01g13760D, BnaA03g30420D, BnaA01g31790D, BnaC07g17330D, BnaA05g10640D, BNAC03G16100D, BnaA10g29410D, BnaC09g21970D, BnaA03g35090D, BnaC07g44390D, BnaUnng03040D, BnaAnng30730D, BnaA01g09880D, BnaAnng15800D, BnaC03g08590D, BnaCnng05520D, BnaCnng60840D, BnaC08g03390D, BnaA02g00290D, BnaC06g18730D,
BnaC03g19770D, BnaA03g52660D, BnaC03g57460D, BnaA01g29570D, BnaA07g36770D, BnaA04g12600D, BnaCnng10190D, BnaCnng52650D, BnaC05g45050D, BnaC01g02050D, BnaCnng68970D, BnaAnng01350D, BnaC03g72020D, BnaCnng64330D, BnaA05g21310D, BnaC09g42900D, BnaC03g73820D, BnaC05g42960D, BNAA09G54510D, BnaCnng60730D, BnaC09g34420D, BnaC06g37160D, BnaA08g18690D, BnaC06g20620D, BnaA10g19490D,
BnaA06g32520D, BnaC01g40030D, BnaCnng75610D, BnaA07g23410D, BnaC04g40440D, BnaA04g08240D, BnaA09g49530D, BNACNNG65480D, BnaC04g42240D, BnaA06g20280D, BnaAnng08870D, BnaA01g33230D, BnaA05g29600D, BnaC09g47430D, BnaA03g40760D, BnaA09g25290D, BnaA03g57430D, BnaC03g67450D, BnaC01g31190D, BnaC05g37060D, BnaA09g56040D, BnaC02g45550D, BnaA07g08780D, BnaCnng74660D, BnaCnng10610D,
BnaA02g16450D, BnaC09g49810D, BnaA01g27280D, BnaC07g31680D, BnaAnng16510D, BnaC02g27850D, BnaCnng32500D, BnaCnng64450D, BnaA08g05560D, BnaC02g30930D, BnaA09g53960D, BnaC03g19510D, BNAC01G21240D, BnaC08g34760D, BnaA08g21910D, BnaAnng01430D, BnaC03g53090D, BnaA03g17110D, BnaC09g12350D, BnaA05g27650D, BnaC05g45830D, BnaC07g19120D, BnaC01g32930D, BnaA01g17880D, BnaC04g22160D,
BnaA01g36060D, BnaC06g07300D, BnaC07g00820D, BnaC09g17790D, BnaA02g01040D, BnaA04g26250D, BnaC06g17310D, BnaA10g22890D, BnaA06g25460D, BnaA03g54790D, BnaCnng70600D, BnaA08g21290D, BnaC08g41100D, BnaA03g17680D, BnaCnng08790D, BnaA03g55790D, BnaC04g53590D, BNACNNG68810D, BnaCnng33380D, BnaA07g11190D, BnaC03g19870D, BnaC08g46720D, BnaC05g14890D, BnaC01g24030D, BnaC06g15500D,
BnaC01g02710D, BnaC04g03870D, BnaC05g10070D, BnaA01g04770D, BnaC03g45120D, BnaA04g17510D, BnaA03g47190D, BnaC07g03460D, BnaC02g15050D, BnaC01g11790D, BnaC02g22420D, BnaC09g33690D, BnaA06g25180D, BnaC04g37500D, BnaA01g07680D, BnaC07g05780D, BnaC08g19880D, BnaC06g14230D, BnaAnng39820D, BnaC03g25600D, BnaC07g16400D, BnaCnng52070D, BnaC04g30720D, BnaA03g54920D, BnaA01g29550D,
BnaA03g24680D, BnaA04g00370D, BnaC01g10970D, BnaA10g03880D, BnaA01g19680D, BnaA06g25010D, BnaA02g14640D, BnaA10g23340D, BnaC01g16700D, BnaC08g05280D, BnaC04g51340D, BnaC04g33990D, BnaC05g34140D, BnaAnng06930D, BnaC04g00790D, BnaA02g37160D, BnaC04g31160D, BnaC03g20630D, BnaC07g48060D, BnaA05g05080D, BnaC09g40170D, BnaC07g50200D, BnaAnng26260D, BnaAnng22770D, BnaC07g11080D,
BnaA04g13570D, BnaA05g35240D, BnaA03g35260D, BnaA03g59140D, BnaA03g23360D, BnaA08g02410D, BnaC09g43680D, BnaA03g16430D, BnaA05g20080D, BnaC06g36640D, BnaC09g11140D, BnaC03g21730D, BnaA05g30830D, BnaAnng28190D, BnaC01g31390D, BnaA09g08090D, BnaA09g32180D, BnaC01g29740D, BnaC03g50670D, BnaA09g31400D, BnaA06g16520D, BnaAnng13410D, BnaA05g21800D, BnaA03g09740D, BnaA04g08420D,
BnaA03g31340D, BnaA01g04990D, BnaA03g28330D, BnaC04g15710D, BnaC09g07720D, BnaC06g34690D, BnaC03g25360D, BnaA02g19730D, BnaCnng38540D, BnaC01g08440D, BnaA02g35590D, BnaC07g05020D, BnaC04g10240D, BnaCnng24790D, BnaC07g41220D, BnaC03g75280D, BnaC02g36570D, BnaA10g25030D, BnaC03g40950D, BNAA08G31220D, BnaC05g19680D, BnaCnng43280D, BnaC07g30900D, BnaC07g25200D, BnaC08g43770D,
BnaC09g32930D, BnaC03g38540D, BnaA08g07050D, BnaA06g28820D, BnaAnng02860D, BnaC07g39020D, BnaC03g17480D, BnaA02g14880D, BnaC03g49850D, BnaCnng29400D, BnaA09g45000D, BnaC03g23760D, BnaA07g17440D, BnaC02g24030D, BnaA10g04740D, BnaA04g03970D, BnaA02g11740D, BnaC01g10190D, BnaC03g54710D, BnaCnng15750D, BnaC05g26650D, BnaA07g19630D, BnaA05g04930D, BnaC01g43480D, BnaCnng27470D,
BnaC03g12100D, BnaA01g23870D, BnaC05g52220D, BnaC02g14110D, BnaA05g06070D, BnaC03g49120D, BnaCnng70220D, BnaC09g37720D, BnaA01g22070D, BnaC08g42320D, BnaA10g21890D, BnaA10g00450D, BnaC09g45090D, BnaA02g06110D, BnaC07g27860D, BNACNNG65030D, BnaAnng08550D, BnaC09g11400D, BnaC01g12300D, BnaAnng03090D, BnaCnng59850D, BnaC03g27390D, BnaC02g28550D, BnaA06g36320D, BnaA01g06280D,
BnaA07g08320D, BnaC07g00400D, BnaC01g06310D, BnaA09g11980D, BnaA02g23030D, BnaC07g15070D, BnaA09g44690D, BnaA04g14970D, BnaCnng38550D, BnaC08g44720D, BnaC03g50720D, BnaC05g46550D, BnaC04g00110D, BnaC09g49820D, BnaC03g33190D, BnaAnng24320D, BnaA04g16010D, BnaA04g23160D, BnaC09g31340D, BnaC02g10810D, BnaC05g16100D, BnaC02g10140D, BnaA09g23360D, BnaC04g17070D, BnaC01g28310D,
BnaA10g27770D, BnaA01g25910D, BnaC05g13470D, BnaC02g22620D, BnaA05g01640D, BnaC05g10220D, BnaCnng14290D, BnaC02g05870D, BnaA05g34070D, BnaA10g09420D, BnaC05g02480D, BnaA03g28230D, BnaCnng10040D, BnaC05g15580D, BnaA05g20430D, BnaC09g48520D, BnaA04g17590D, BnaC08g29350D, BnaC05g23460D, BnaC02g32870D, BnaA03g51880D, BnaC03g31820D, BnaAnng25410D, BnaAnng32820D, BnaA10g07810D,
BnaCnng50980D, BnaC07g43790D, BnaC05g03320D, BnaA06g28160D, BnaC05g04460D, BnaA03g43340D, BnaCnng00010D, BnaC06g07150D, BnaC06g24220D, BnaA09g13430D, BnaA10g14860D, BnaA06g06660D, BnaA07g36200D, BnaC05g15570D, BnaC06g18740D, BnaA01g15960D, BnaA03g08200D, BnaC09g53910D, BnaC01g40380D, BnaC06g20640D, BnaA02g33000D, BnaAnng26670D, BnaCnng49160D, BnaC07g37530D, BnaA03g06770D,
BnaC01g09580D, BnaA09g45920D, BnaC05g45290D, BnaC03g08950D, BnaC09g38770D, BnaC06g39750D, BnaC04g50030D, BnaA03g44650D, BnaA03g18310D, BnaC09g09790D, BnaC09g53370D, BnaAnng38690D, BnaC07g14910D, BnaA06g06040D, BnaA06g25040D, BnaC03g48950D, BnaA09g48820D, BnaA06g02020D, BnaCnng03980D, BnaC09g34840D, BnaA03g06750D, BnaA01g17990D, BnaC04g06210D, BnaC04g26540D, BnaCnng72580D,
BnaC04g36550D, BnaC07g34060D, BnaC06g42710D, BnaC07g41750D, BnaC08g39320D, BnaC08g25780D, BnaC07g51240D, BnaA05g08120D, BnaAnng22700D, BnaAnng05470D, BnaA09g24690D, BnaC01g01260D, BnaCnng09900D, BnaA04g10470D, BnaA09g49250D, BnaA10g14970D, BnaA06g40900D, BnaC04g38030D, BnaA04g11600D, BnaC08g19590D, BnaC03g68250D, BnaC07g30610D, BnaA05g26950D, BnaCnng03790D, BnaC05g19500D,
BnaC06g10170D, BnaA03g22400D, BnaA03g02540D, BnaC05g37110D, BnaC08g21000D, BnaA03g14650D, BnaAnng37120D, BnaC03g25730D, BnaA09g29000D, BnaA07g20920D, BnaA07g04230D, BnaA02g06330D, BnaA10g24920D, BnaA03g40770D, BnaCnng18380D, BnaAnng22670D, BnaC05g25390D, BnaA05g00380D, BnaC05g02950D, BnaA03g47560D, BnaC07g45150D, BnaC08g21090D, BnaC03g72110D, BnaC01g11400D, BnaC02g20840D,
BnaC07g03160D, BnaA10g16310D, BnaC06g10910D, BnaA02g15050D, BnaC03g57070D, BnaA09g43440D, BnaC03g09580D, BnaA04g07940D, BnaCnng67100D, BnaA03g18340D, BnaC09g20360D, BnaA01g14500D, BnaA08g09530D, BnaC03g23300D, BnaA10g12040D, BnaCnng35230D, BnaA03g51950D, BnaC02g23600D, BnaC03g17650D, BnaC03g09440D, BnaC02g35650D, BnaC02g05790D, BnaA09g16720D, BnaA06g16600D, BnaC05g35210D,
BnaA04g18170D, BNAC09G50690D, BNAA05G13480D, BnaC08g17330D, BnaCnng03490D, BnaA04g28970D, BnaC03g20320D, BnaA04g06390D, BnaA05g22130D, BnaCnng43820D, BnaC05g15530D, BnaA02g01160D, BnaA04g15100D, BnaA03g12630D, BnaC09g49680D, BnaC04g53600D, BnaA09g43880D, BnaA05g05090D, BnaC06g27700D, BnaC07g01930D, BnaC03g10020D, BNAC04G11890D, BnaAnng01440D, BNAC06G23320D, BnaC05g19060D,
BnaA10g14440D, BnaC01g22520D, BnaA03g26580D, BnaCnng46770D, BnaC04g49500D, BnaA06g34430D, BnaC06g25870D, BnaA08g24640D, BnaAnng25020D, BnaA06g12720D, BnaC06g14840D, BnaCnng64840D, BnaC02g33350D, BnaA09g05160D, BnaA02g18280D, BnaCnng00740D, BnaC06g05480D, BnaC08g19870D, BnaC03g35430D, BnaA05g33280D, BnaC01g37670D, BnaCnng24550D, BnaC09g28380D, BnaCnng56400D, BnaC03g10010D,
BnaA10g11870D, BnaC03g16400D, BnaC06g36330D, BnaC09g33560D, BnaC01g40530D, BnaC04g03810D, BnaA01g25900D, BnaA09g06070D, BnaC05g44850D, BnaA07g07100D, BnaC02g28440D, BnaC01g15460D, BnaC01g40800D, BnaC06g16180D, BnaA04g07850D, BnaA05g21790D, BnaA02g11300D, BnaA03g39760D, BnaA05g01570D, BnaC05g42660D, BnaC04g28450D, BnaC05g19390D, BnaA03g15230D, BnaCnng11150D, BnaA06g29040D,
BnaC07g05640D, BnaA05g21220D, BnaC03g03630D, BnaC04g20090D, BnaA09g55140D, BnaC05g25420D, BnaC05g34120D, BnaA06g23290D, BnaA04g29550D, BnaAnng39840D, BnaAnng39830D, BnaC09g53680D, BnaC06g29780D, BnaC03g26270D, BnaA07g29860D, BnaC07g06750D, BnaA05g37430D, BnaC05g51210D, BnaA06g03150D, BnaC09g04300D, BnaC07g06990D, BnaC05g45690D, BnaA03g10210D, BnaA05g24520D, BnaA06g27420D,
BnaC03g48800D, BnaC07g32970D, BnaC08g26670D, BnaA07g00030D, BnaCnng71370D, BnaC09g07250D, BnaC08g29470D, BnaA03g09580D, BnaA07g28110D, BnaA10g23710D, BnaC04g52760D, BnaC05g33010D, BnaCnng03970D, BnaC03g51430D, BNAC08G30680D, BnaA01g17290D, BnaA03g58820D, BnaC06g11600D, BnaA06g09550D, BnaC08g18060D, BnaC08g31420D, BnaA06g11020D, BnaA05g21970D, BnaA07g07190D, BnaA09g49180D,
BnaA04g15890D, BnaC06g34640D, BnaA04g25610D, BnaA01g24850D, BnaC04g50360D, BnaC03g17460D, BnaC02g19940D, BnaC01g21260D, BnaA09g08100D, BnaC03g27090D, BnaA09g04310D, BnaC05g49390D, BnaA08g21250D, BnaAnng25340D, BnaA09g08610D, BnaC07g00900D, BnaC05g34270D, BnaA03g10540D, BnaA10g03320D, BnaC05g30030D, BnaA09g05700D, BnaC07g29000D, BnaA03g01980D, BnaC09g18800D, BnaC03g29490D,
BnaC04g47100D, BnaC04g49800D, BnaC03g73990D, BnaC06g34510D, BnaA05g28840D, BnaA09g02960D, BnaA08g27510D, BnaA10g12260D, BnaA07g02340D, BnaA09g39270D, BnaA10g20670D, BnaA04g19460D, BnaC03g41900D, BnaC03g57440D, BnaA05g26200D, BnaA06g06780D, BnaA03g52650D, BnaC07g08070D, BnaA03g39730D, BnaA09g16930D, BnaC04g36440D, BnaA06g28280D, BnaC03g04330D, BnaC01g02540D, BnaC02g43770D,
BnaCnng51910D, BnaC06g02480D, BnaA07g36900D, BnaA06g14210D, BnaC05g18230D, BnaA03g18200D, BnaC06g06640D, BnaC01g26740D, BnaA07g06450D, BnaAnng16960D, BnaA05g30880D, BnaC01g04290D, BnaC03g29200D, BnaC02g02210D, BnaC05g43240D, BnaC01g33100D, BnaC05g48930D, BnaC07g49990D, BnaC02g09420D, BnaC07g27850D, BnaUnng02990D, BnaC03g20980D, BnaAnng36060D, BnaC04g21160D, BnaA08g04840D,
BnaAnng27060D, BnaAnng28760D, BnaCnng40760D, BnaA06g18550D, BnaA10g29190D, BNAC01G09610D, BnaC08g45540D, BnaA04g26400D, BnaC04g19680D, BnaA09g07100D, BnaA09g53310D, BnaC04g30600D, BnaA06g28340D, BnaA01g08010D, BnaC05g09970D, BnaA03g26400D, BnaC03g75560D, BnaC09g48000D, BnaA01g30550D, BnaA02g07180D, BnaA05g04840D, BnaC02g46720D, BnaC01g42260D, BnaA02g36290D, BnaA10g01790D,
BnaC04g23270D, BnaC05g16010D, BnaC07g21800D, BnaC08g39620D, BnaAnng35630D, BnaC04g37930D, BnaA06g10520D, BnaC01g25410D, BnaC07g31280D, BnaC08g01650D, BnaC08g00040D, BnaC05g43320D, BnaAnng35000D, BnaA05g24650D, BnaC01g39850D, BnaC03g49630D, BnaA09g07250D, BnaCnng09450D, BnaA06g39570D, BnaA01g02440D, BnaC02g06360D, BnaCnng08590D, BnaC07g00890D, BnaCnng28640D, BnaA09g07510D,
BnaA09g03620D, BnaC02g09050D, BnaC01g26390D, BnaC09g34630D, BnaC08g28560D, BnaA04g27320D, BnaC08g13260D, BnaC06g22870D, BnaA09g19050D, BnaC07g09900D, BnaC08g44800D, BnaC08g19200D, BnaA09g24270D, BnaA08g27000D, BnaCnng09640D, BnaA04g22110D, BnaC03g66050D, BnaA06g05900D, BnaA03g20560D, BnaC03g21210D, BnaA03g17980D, BnaAnng06610D, BnaA10g25610D, BnaA05g34740D, BnaA04g00650D,
BnaAnng19810D, BnaC09g50270D, BnaC02g07930D, BnaC07g06700D, BnaC03g02880D, BnaC06g18240D, BnaA07g11400D, BnaA05g36790D, BnaCnng42510D, BnaA06g24320D, BnaA08g16640D, BnaCnng15330D, BnaCnng05530D, BnaA06g09720D, BNAA10G21560D, BnaCnng72250D, BnaA02g09870D, BnaC05g48920D, BnaA04g00360D, BnaC01g16140D, BnaA03g29670D, BnaC02g38170D, BnaA07g10550D, BnaC03g24600D, BnaC03g24730D,
BnaC05g29620D, BNACNNG53710D, BnaC06g16710D, BnaC03g71630D, BnaC04g41970D, BnaA04g17100D, BnaA02g33950D, BnaC07g17820D, BnaCnng57520D, BnaC08g15580D, BnaA06g32510D, BnaAnng37830D, BnaC09g04380D, BnaC07g48340D, BnaC07g14350D, BnaC03g07640D, BNAC09G36810D, BnaC06g35300D, BnaC04g48410D, BnaC09g04010D, BnaCnng66250D, BnaAnng23450D, BnaAnng22630D, BnaC03g71970D, BnaC03g68650D,
BnaA04g28750D, BnaC02g33530D, BnaC03g19750D, BnaA06g24120D, BnaCnng47960D, BnaCnng12850D, BnaC06g43430D, BnaC04g54310D, BnaA03g40140D, BnaC07g26850D, BnaC05g51440D, BnaC04g37880D, BnaA03g31550D, BnaA03g49100D, BnaC03g24140D, BnaC04g40960D, BnaA01g34440D, BnaC08g00360D, BnaC09g30490D, BnaC07g49570D, BnaC03g09780D, BnaC09g51140D, BnaC08g46150D, BnaA02g10830D, BnaC04g23940D,
BnaA06g01900D, BnaCnng21200D, BnaA05g05420D, BnaC03g33670D, BnaAnng18870D, BnaA05g01930D, BnaA05g34680D, BnaCnng02540D, BnaC01g06010D, BnaC07g45500D, BnaC03g23520D, BnaC07g10140D, BnaC05g30160D, BnaCnng76350D, BnaC06g13160D, BnaA05g27420D, BnaC01g32120D, BnaA04g24570D, BnaA05g08180D, BnaC06g23080D, BnaC06g03650D, BnaC01g27880D, BnaC09g54770D, BnaC03g68660D, BnaC02g24440D,
BnaC09g46280D, BnaC03g38840D, BnaA04g11190D, BnaC05g02470D, BnaC06g06000D, BnaA10g02460D, BnaA10g02270D, BnaA10g12520D, BnaC03g23930D, BnaA07g37640D, BnaC01g34830D, BnaC08g24610D, BnaA04g09480D, BnaC08g20780D, BnaC02g36660D, BnaC02g20040D, BnaC06g34950D, BnaCnng59550D, BnaC08g43930D, BnaA03g44930D, BnaC03g03890D, BnaA07g26320D, BnaC09g05350D, BnaC06g01480D, BnaA10g30550D,
BnaA07g26220D, BNAA07G32260D, BnaA06g11620D, BnaA04g21040D, BnaC03g02970D, BnaA03g07560D, BnaCnng33590D, BnaA05g29860D, BnaA07g11930D, BnaA10g07410D, BnaC03g12090D, BnaC09g19680D, BnaC09g35900D, BnaC08g07710D, BnaA03g50040D, BnaA02g07020D, BnaC09g34310D, BnaC03g50660D, BnaC05g44430D, BnaA07g19870D, BnaA09g49550D, BNAC05G34150D, BnaA10g01430D, BnaC03g22610D, BnaAnng05120D
